A KEGG organism pathway
Organism: Leuconostoc citreum (Prokaryotes > Bacteria > Bacilli > Leuconostoc)
The steps and any description are KEGG's general ones. This genome's genes are matched to them by orthology.

[Reactions]
- D-Fructose 6-phosphate <=> D-Mannose 6-phosphate. D-Mannose 6-phosphate <=> D-Fructose 6-phosphate (R00772, EC 5.3.1.8). Catalysed by mannose-6-phosphate isomerase: manA (LCK_01445).
- D-Fructose => D-Fructose 6-phosphate. ATP + D-Fructose <=> ADP + D-Fructose 6-phosphate (R00760, EC 2.7.1.4). Catalysed by fructokinase: LCK_00357, LCK_01119.
- D-Glyceraldehyde 3-phosphate <=> Glycerone phosphate (R01015, EC 5.3.1.1). Catalysed by triosephosphate isomerase (TIM): tpiS (LCK_01400), tpiA (LCK_01550).
- D-Fructose 1-phosphate => D-Fructose 1,6-bisphosphate. ATP + D-Fructose 1-phosphate <=> ADP + D-Fructose 1,6-bisphosphate (R13203, EC 2.7.1.56). Catalysed by 1-phosphofructokinase: fruB (LCK_01219).
- D-Fructose => D-Fructose 1-phosphate. Protein N(pi)-phospho-L-histidine + D-Fructose <=> Protein histidine + D-Fructose 1-phosphate (R03232, EC 2.7.1.202). Catalysed by fructose PTS system EIIBC or EIIC component: LCK_01218.
- D-Mannose => D-Mannose 6-phosphate. Protein N(pi)-phospho-L-histidine + D-Mannose <=> Protein histidine + D-Mannose 6-phosphate (R02630, EC 2.7.1.191). Catalysed by mannose PTS system EIIAB component: LCK_01444; mannose PTS system EIIC component: manM (LCK_01443); mannose PTS system EIID component: manN (LCK_01442).
- alpha-D-Glucose <=> D-Fructose (R00878, EC 5.3.1.5). Catalysed by xylose isomerase: xylA (LCK_00075).

The pathway described above: Fructose and mannose metabolism - Leuconostoc citreum
KEGG pathway lci00051
Class: Metabolism > Carbohydrate metabolism
